Organism: Syncephalastrum racemosum. Proteins placed by automatic annotation (unreviewed entries).

Other members. Genes: BCR43DRAFT_487655 (A0A1X2HHC8)

Pathway: biotin biosynthesis (cofactor biosynthesis) in Syncephalastrum racemosum.
